# Protein modification > phosphorylation > protein tyrosine phosphatase (PTP) superfamily > PTP phosphatase (LMW)

Organism: Lonicera japonica
Source: MapMan bin assignment (PLAZA 5.0)

Genes assigned to this bin (1):
- Lj2A991T88

Identifier: 18.4.24.2
Parent bin: Protein modification > phosphorylation > protein tyrosine phosphatase (PTP) superfamily
